Sulfur metabolism - Peribacillus frigoritolerans
KEGG pathway pfri00920
Organism: Peribacillus frigoritolerans (Prokaryotes > Bacteria > Bacilli > Peribacillus)
Derived from the reference map by orthology, which does not show that the pathway is active here.
Class: Metabolism > Energy metabolism

[Assimilatory sulfate reduction, sulfate => H2S (module M00176, complete in this genome)]
1) Sulfate <=> Adenylyl sulfate. ATP + Sulfate <=> Diphosphate + Adenylyl sulfate (R00529, EC 2.7.7.4). Catalysed by sulfate adenylyltransferase: sat (L8956_13225), sat (L8956_13835).
2) Adenylyl sulfate => 3'-Phosphoadenylyl sulfate. ATP + Adenylyl sulfate <=> ADP + 3'-Phosphoadenylyl sulfate (R00509, EC 2.7.1.25). Catalysed by adenylylsulfate kinase: cysC (L8956_13220), cysC (L8956_13840).
3) 3'-Phosphoadenylyl sulfate => Sulfite. Thioredoxin + 3'-Phosphoadenylyl sulfate <=> Thioredoxin disulfide + Sulfite + Adenosine 3',5'-bisphosphate (R02021, EC 1.8.4.8). Catalysed by phosphoadenosine phosphosulfate reductase: L8956_13230.
4) Sulfite <=> Hydrogen sulfide. Hydrogen sulfide + 3 NADP+ + 3 H2O <=> Sulfite + 3 NADPH + 3 H+ (R00858, EC 1.8.1.2). Catalysed by sulfite reductase (NADPH) flavoprotein alpha-component: L8956_11850; sulfite reductase (NADPH) hemoprotein beta-component: cysI (L8956_11855).

[Cysteine biosynthesis, serine => cysteine (module M00021, complete in this genome)]
1) L-Serine => O-Acetyl-L-serine. L-Serine + Acetyl-CoA <=> O-Acetyl-L-serine + CoA (R00586, EC 2.3.1.30). Catalysed by serine O-acetyltransferase: cysE (L8956_00590).
2) O-Acetyl-L-serine + Hydrogen sulfide => L-Cysteine. O-Acetyl-L-serine + Hydrogen sulfide <=> L-Cysteine + Acetate (R00897, EC 2.5.1.47). Catalysed by cysteine synthase: cysK (L8956_00430), cysK (L8956_06005).

[Further reactions]
  Thiosulfate => Tetrathionate. 2 Thiosulfate + Decylubiquinone <=> Tetrathionate + Decylubiquinol (R07177, EC 1.8.5.2). Catalysed by thiosulfate dehydrogenase (quinone) large subunit: L8956_22325.
  3'-Phosphoadenylyl sulfate => Adenylyl sulfate. 3'-Phosphoadenylyl sulfate + H2O <=> Adenylyl sulfate + Orthophosphate (R00508, EC 3.1.3.7). Catalysed by bifunctional oligoribonuclease and PAP phosphatase NrnA: L8956_06760, L8956_18860.
  O-Succinyl-L-homoserine + Hydrogen sulfide => Succinate + L-Homocysteine. O-Succinyl-L-homoserine + Hydrogen sulfide <=> L-Homocysteine + Succinate (R01288, EC 2.5.1.48). Catalysed by cystathionine gamma-synthase: L8956_05845, L8956_09155.
  L-Homocysteine => Hydrogen sulfide. L-Homocysteine + H2O <=> Hydrogen sulfide + Ammonia + 2-Oxobutanoate (R01283, EC 4.4.1.2). Catalysed by cystathionine gamma-lyase / homocysteine desulfhydrase: L8956_17555.
  Hydrogen sulfide => Polysulfide. n Hydrogen sulfide + n Quinone <=> Polysulfide + n Hydroquinone (R10152, EC 1.8.5.4). Catalysed by sulfide:quinone oxidoreductase: L8956_02060.
  Thiosulfate => Sulfite. Thiosulfate + Cyanide ion <=> Sulfite + Thiocyanate (R01931, EC 2.8.1.1). Catalysed by thiosulfate/3-mercaptopyruvate sulfurtransferase: L8956_15745.
  L-Homoserine => O-Succinyl-L-homoserine. Succinyl-CoA + L-Homoserine <=> CoA + O-Succinyl-L-homoserine (R01777, EC 2.3.1.46). Catalysed by homoserine O-succinyltransferase/O-acetyltransferase: metA (L8956_15000).
  Alkanesulfonate => Sulfite. Alkanesulfonate + Reduced FMN + Oxygen <=> Aldehyde + FMN + Sulfite + H2O (R07210, EC 1.14.14.5). Catalysed by FMN reductase: ssuE (L8956_13240); alkanesulfonate monooxygenase: ssuD (L8956_00300).
  Methanesulfonic acid => Sulfite. Methanesulfonic acid + Reduced FMN + Oxygen <=> FMN + Sulfite + H2O + Formaldehyde (R10206, EC 1.14.14.34, 1.14.14.5). Catalysed by FMN reductase: ssuE; alkanesulfonate monooxygenase: ssuD.

[Other genes on the map]
  L8956_06880: sulfate ABC transporter substrate-binding protein [K23163]
  cysT (L8956_06885): sulfate ABC transporter permease subunit CysT [K02046]
  cysW (L8956_06890): sulfate ABC transporter permease subunit CysW [K02047]
  L8956_06895: sulfate/molybdate ABC transporter ATP-binding protein [K02045; EC 7.3.2.3]
  L8956_09790: ABC transporter permease [K15552]
  L8956_00295: sulfonate ABC transporter substrate-binding protein [K15553]
  L8956_04245: aliphatic sulfonate ABC transporter substrate-binding protein [K15553]
  L8956_06755: aliphatic sulfonate ABC transporter substrate-binding protein [K15553]
  ssuC (L8956_00305): aliphatic sulfonate ABC transporter permease SsuC [K15554]
  L8956_04255: ABC transporter permease [K15554]
  L8956_06750: ABC transporter permease [K15554]
  L8956_00310: ATP-binding cassette domain-containing protein [K15555; EC 7.6.2.14]
  L8956_04250: ABC transporter ATP-binding protein [K15555; EC 7.6.2.14]
  L8956_06745: ABC transporter ATP-binding protein [K15555; EC 7.6.2.14]
  L8956_09785: ABC transporter ATP-binding protein [K15555; EC 7.6.2.14]

[Modules complete in this genome]
  Cysteine biosynthesis, serine => cysteine (M00021)
  Assimilatory sulfate reduction, sulfate => H2S (M00176)
